pyrimidine ribonucleosides salvage I

Organism: Escherichia coli Nissle 1917
Source: ECOL316435-WGSCyc 22.0 (computationally predicted pathway/genome database)

Identifier: PWY-7193
Pathway class: Pyrimidine Nucleotides Salvage
Linked pathways: UMP -> UTP and CTP de novo biosynthesis; CMP -> CMP phosphorylation
Evidence: computational

Reactions in order:
1. H2O + cytidine => uridine + ammonia (EC 3.5.4.5; CYTIDEAM2-RXN)
   enzyme: Cytidine deaminase, encoded by GNBM-114
2. uridine + ATP => H+ + UMP + ADP (EC 2.7.1.48; URIDINEKIN-RXN)
   enzyme: Uridine kinase family protein YggC homolog, encoded by GNBM-3004
   enzyme: Uridine kinase, encoded by GNBM-38
3. cytidine + ATP => CMP + ADP + H+ (EC 2.7.1.48; CYTIKIN-RXN)
   enzyme: Uridine kinase family protein YggC homolog, encoded by GNBM-3004
   enzyme: Uridine kinase, encoded by GNBM-38

Genes (3): GNBM-114, GNBM-3004, GNBM-38
